Organism: Crypturellus soui. Proteins placed by automatic annotation (unreviewed entries).

Sub-pathway: dimethylallyl diphosphate from isopentenyl diphosphate
Step 1 of 1: isopentenyl-diphosphate Delta-isomerase (EC 5.3.3.2). Genes: Idi1 (CRYSOU_R03656, A0A7K4KV29)
  isopentenyl diphosphate = dimethylallyl diphosphate [RHEA:23284]

Pathway: dimethylallyl diphosphate biosynthesis (isoprenoid biosynthesis) in Crypturellus soui.
